MapMan bin: Protein biosynthesis > translation initiation > Pre-Initiation Complex (PIC) module > eIF3 mRNA-to-PIC binding complex > component eIF3i
Species: Triticum dicoccoides
Database: MapMan bin assignment (PLAZA 5.0)
Identifier: 17.4.1.3.9
Parent bin: Protein biosynthesis > translation initiation > Pre-Initiation Complex (PIC) module > eIF3 mRNA-to-PIC binding complex

Genes assigned to this bin (4):
- LOC119285981 (eukaryotic translation initiation factor 3 subunit I-like)
- LOC119295883 (eukaryotic translation initiation factor 3 subunit I-like)
- TRIDC2BG077770
- LOC119356827 (eukaryotic translation initiation factor 3 subunit I-like)
